Lysine degradation I

Organism: Triticum aestivum
Source: Plant Reactome R-TAE-1119446; GO: L-lysine catabolic process (GO:0019477)

Inferred computationally, by protein orthology, from the curated rice pathway; names of forms and residue numbers follow that pathway's proteins.

Part of: Amino acid catabolism

Steps:

Reaction 1: Lysine decarboxylase
Reaction: L-Lys → CO2 + cadaverine
Compartment: cytosol
Catalyst: Homologues of adenosinemethionine decarboxylase (LOC_Os04g42090), lysine decarboxylase activity (EC 4.1.1.18)
Where:
  L-Lys = L-lysinium(1+)
  Homologues of adenosinemethionine decarboxylase (LOC_Os04g42090) = any of TraesCS2A02G355400, TraesCS2D02G352900, TraesCS2B02G372900

Members (3): TraesCS2A02G355400, TraesCS2B02G372900, TraesCS2D02G352900